Organism: Micromonas commoda
Source: MapMan bin assignment (PLAZA 5.0)

Genes assigned to this bin (1):
- MCO01G147

MapMan bin: Protein homeostasis > ubiquitin-proteasome system > ubiquitin-fold protein deconjugation > ubiquitin deconjugation > UCH deubiquitinase activities > deubiquitinase (UCH3)
Identifier: 19.2.3.1.3.2
Parent bin: Protein homeostasis > ubiquitin-proteasome system > ubiquitin-fold protein deconjugation > ubiquitin deconjugation > UCH deubiquitinase activities
